DNA strand Elongation

Organism: Ficus carica
Source: Plant Reactome R-FCR-9675823; GO: DNA strand elongation involved in DNA replication (GO:0006271)

Inferred computationally, by protein orthology, from the curated rice pathway; names of forms and residue numbers follow that pathway's proteins.

Parent pathway: Synthesis of DNA
Child pathways:
- Lagging strand synthesis
- Leading strand synthesis

Participating genes (sub-pathways included) (14): FCD_00002623, FCD_00005081, FCD_00006324, FCD_00006869, FCD_00010296, FCD_00010314, FCD_00013851, FCD_00015834, FCD_00016249, FCD_00017170, FCD_00017410, FCD_00022592, FCD_00022594, FCD_00030043